Glycolysis in Rasiella rasia

Class: Carbohydrate degradation. Proteins placed by automatic annotation (unreviewed entries).

Sub-pathway: D-glyceraldehyde 3-phosphate and glycerone phosphate from D-glucose
Step 2 of 4: glucose-6-phosphate isomerase (EC 5.3.1.9). Genes: pgi (G5B37_04495, A0A6G6GJU3)
  alpha-D-glucose 6-phosphate = beta-D-fructose 6-phosphate [RHEA:11816]
Step 3 of 4: 6-phosphofructokinase (EC 2.7.1.11). Genes: pfkA (G5B37_04510, A0A6G6GJX6)
  beta-D-fructose 6-phosphate + ATP = beta-D-fructose 1,6-bisphosphate + ADP + H(+) [RHEA:16109]
Step 4 of 4: fructose-bisphosphate aldolase (EC 4.1.2.13). Genes: fbaA (G5B37_12860, A0A6G6GPM2)
  beta-D-fructose 1,6-bisphosphate = D-glyceraldehyde 3-phosphate + dihydroxyacetone phosphate [RHEA:14729]

Sub-pathway: D-glyceraldehyde 3-phosphate from glycerone phosphate
Step 1 of 1: triose-phosphate isomerase (EC 5.3.1.1). Genes: tpiA (G5B37_13380, A0A6G6GPX3)
  D-glyceraldehyde 3-phosphate = dihydroxyacetone phosphate [RHEA:18585]

Sub-pathway: pyruvate from D-glyceraldehyde 3-phosphate
Step 2 of 5: phosphoglycerate kinase (EC 2.7.2.3). Genes: pgk (G5B37_10100, A0A6G6GNB5)
  (2R)-3-phosphoglycerate + ATP = (2R)-3-phospho-glyceroyl phosphate + ADP [RHEA:14801]
Step 3 of 5: phosphoglycerate mutase (2,3-diphosphoglycerate-dependent) (EC 5.4.2.11); phosphoglycerate mutase (2,3-diphosphoglycerate-independent) (EC 5.4.2.12). Genes: gpmI (G5B37_13055, A0A6G6GPI3)
  (2R)-2-phosphoglycerate = (2R)-3-phosphoglycerate [RHEA:15901]
Step 4 of 5: phosphopyruvate hydratase (EC 4.2.1.11). Genes: eno (G5B37_06385, A0A6G6GKW3)
  (2R)-2-phosphoglycerate = phosphoenolpyruvate + H2O [RHEA:10164]
Step 5 of 5: pyruvate kinase (EC 2.7.1.40). Genes: pyk (G5B37_09605, A0A6G6GMU2)
  pyruvate + ATP = phosphoenolpyruvate + ADP + H(+) [RHEA:18157]
